Organism: Kingella kingae ATCC 23330. Proteins placed by automatic annotation (unreviewed entries).

Member: UDP-glucose 4-epimerase (EC 5.1.3.2). Genes: galE (HMPREF0476_0302, F5S519)
  UDP-alpha-D-glucose = UDP-alpha-D-galactose [RHEA:22168]

Pathway: galactose metabolism (carbohydrate metabolism) in Kingella kingae ATCC 23330.
